# O-Antigen nucleotide sugar biosynthesis - Caminibacter pacificus
KEGG pathway cpaf00541
Organism: Caminibacter pacificus (Prokaryotes > Bacteria > Campylobacterota > Caminibacter)
Projected from a reference pathway through KEGG orthologs, so not all of it need apply to this organism.
Class: Metabolism > Glycan biosynthesis and metabolism

GDP-L-Fuc biosynthesis, GDP-Man => GDP-L-Fuc (module M01016, complete in this genome):
(1) GDP-mannose => GDP-4-dehydro-6-deoxy-D-mannose. GDP-mannose <=> GDP-4-dehydro-6-deoxy-D-mannose + H2O (R00888, EC 4.2.1.47). Catalysed by GDPmannose 4,6-dehydratase: gmd (C6V80_08720).
(2) GDP-4-dehydro-6-deoxy-D-mannose => GDP-L-fucose. GDP-L-fucose + NADP+ <=> GDP-4-dehydro-6-deoxy-D-mannose + NADPH + H+ (R05692, EC 1.1.1.271). Catalysed by GDP-L-fucose synthase: C6V80_08715.

CMP-Pse5Ac7Ac biosynthesis, UDP-GlcNAc => CMP-Pse5Ac7Ac (module M01007, partly present):
(1) UDP-N-acetyl-alpha-D-glucosamine => UDP-2-acetamido-2,6-dideoxy-beta-L-arabino-hexos-4-ulose. UDP-N-acetyl-alpha-D-glucosamine <=> UDP-2-acetamido-2,6-dideoxy-beta-L-arabino-hexos-4-ulose + H2O (R09697, EC 4.2.1.115). Catalysed by UDP-N-acetylglucosamine 4,6-dehydratase: pseB (C6V80_08975).
(2) UDP-2-acetamido-2,6-dideoxy-beta-L-arabino-hexos-4-ulose => UDP-4-amino-4,6-dideoxy-N-acetyl-beta-L-altrosamine. Reaction R09825. No gene is listed for this step.
(3) UDP-4-amino-4,6-dideoxy-N-acetyl-beta-L-altrosamine => UDP-2,4-bis(acetamido)-2,4,6-trideoxy-beta-L-altropyranose. UDP-4-amino-4,6-dideoxy-N-acetyl-beta-L-altrosamine + Acetyl-CoA <=> UDP-2,4-bis(acetamido)-2,4,6-trideoxy-beta-L-altropyranose + CoA (R09842, EC 2.3.1.202). Catalysed by UDP-4-amino-4,6-dideoxy-N-acetyl-beta-L-altrosamine N-acetyltransferase: pseH (C6V80_09005).
(4) UDP-2,4-bis(acetamido)-2,4,6-trideoxy-beta-L-altropyranose => 2,4-Bis(acetamido)-2,4,6-trideoxy-beta-L-altropyranose. UDP-2,4-bis(acetamido)-2,4,6-trideoxy-beta-L-altropyranose + H2O <=> 2,4-Bis(acetamido)-2,4,6-trideoxy-beta-L-altropyranose + UDP (R09834, EC 3.6.1.57). Catalysed by UDP-2,4-diacetamido-2,4,6-trideoxy-beta-L-altropyranose hydrolase: C6V80_08995.
(5) 2,4-Bis(acetamido)-2,4,6-trideoxy-beta-L-altropyranose => Pseudaminic acid. 2,4-Bis(acetamido)-2,4,6-trideoxy-beta-L-altropyranose + Phosphoenolpyruvate + H2O <=> Pseudaminic acid + Orthophosphate (R09841, EC 2.5.1.97). Catalysed by pseudaminic acid synthase: pseI (C6V80_09010).
(6) Pseudaminic acid => CMP-pseudaminic acid. Pseudaminic acid + CTP <=> CMP-pseudaminic acid + Diphosphate (R09843, EC 2.7.7.81). Catalysed by pseudaminic acid cytidylyltransferase: pseF (C6V80_08990).

UDP-GalNAcA biosynthesis, UDP-GlcNAc => UDP-GalNAcA (module M01036, partly present):
(1) UDP-N-acetyl-alpha-D-glucosamine => UDP-N-acetyl-2-amino-2-deoxy-D-glucuronate. UDP-N-acetyl-alpha-D-glucosamine + 2 NAD+ + H2O <=> UDP-N-acetyl-2-amino-2-deoxy-D-glucuronate + 2 NADH + 2 H+ (R00421, EC 1.1.1.136). Catalysed by UDP-N-acetyl-D-glucosamine/UDP-N-acetyl-D-galactosamine dehydrogenase: C6V80_08735.
(2) UDP-N-acetyl-2-amino-2-deoxy-D-glucuronate <=> UDP-N-acetyl-D-galactosaminuronic acid. Reaction R08706. No gene is listed for this step.
(3) From the substrate of step 1: UDP-N-acetyl-alpha-D-glucosamine => UDP-N-acetyl-D-galactosamine. Reaction R00418. No gene is listed for this step.
(4) UDP-N-acetyl-D-galactosamine => UDP-N-acetyl-D-galactosaminuronic acid. UDP-N-acetyl-D-galactosamine + 2 NAD+ + H2O <=> UDP-N-acetyl-D-galactosaminuronic acid + 2 NADH + 2 H+ (R06894, EC 1.1.1.-). Catalysed by UDP-N-acetyl-D-glucosamine/UDP-N-acetyl-D-galactosamine dehydrogenase: C6V80_08735.

Further reactions:
* UDP-N-acetyl-alpha-D-glucosamine => UDP-2-acetamido-4-dehydro-2,6-dideoxyglucose. UDP-N-acetyl-alpha-D-glucosamine <=> UDP-2-acetamido-4-dehydro-2,6-dideoxyglucose + H2O (R10266, EC 4.2.1.135). Catalysed by UDP-N-acetylglucosamine 4,6-dehydratase: C6V80_08590.
* UDP-glucose => UDP-glucuronate. UDP-glucose + H2O + 2 NAD+ <=> UDP-glucuronate + 2 NADH + 2 H+ (R00286, EC 1.1.1.22). Catalysed by UDPglucose 6-dehydrogenase: C6V80_08745.
* D-Mannose 1-phosphate <=> GDP-mannose. GTP + D-Mannose 1-phosphate <=> Diphosphate + GDP-mannose (R00885, EC 2.7.7.13). Catalysed by mannose-1-phosphate guanylyltransferase: C6V80_08730, C6V80_01880.
* D-Glucose 1-phosphate <=> UDP-glucose. UTP + D-Glucose 1-phosphate <=> Diphosphate + UDP-glucose (R00289, EC 2.7.7.9). Catalysed by UTP--glucose-1-phosphate uridylyltransferase: galU (C6V80_00815).
* N-Acetyl-alpha-D-glucosamine 1-phosphate => UDP-N-acetyl-alpha-D-glucosamine. UTP + N-Acetyl-alpha-D-glucosamine 1-phosphate <=> Diphosphate + UDP-N-acetyl-alpha-D-glucosamine (R00416, EC 2.7.7.23). Catalysed by bifunctional UDP-N-acetylglucosamine pyrophosphorylase / glucosamine-1-phosphate N-acetyltransferase: glmU (C6V80_02850).

Other genes on the map:
* galE (C6V80_08750): UDP-glucose 4-epimerase GalE [K01784; EC 5.1.3.2]
* C6V80_08740: NAD-dependent epimerase [K08679; EC 5.1.3.6]

Modules complete in this genome:
* CMP-KDO biosynthesis, ribulose-5P => CMP-KDO (M00063)
* GDP-L-Fuc biosynthesis, GDP-Man => GDP-L-Fuc (M01016)
